Biosynthesis of various plant secondary metabolites - Sphingobacterium multivorum
KEGG pathway smui00999
Organism: Sphingobacterium multivorum (Prokaryotes > Bacteria > Bacteroidota > Sphingobacterium)
Projected from a reference pathway through KEGG orthologs, so not all of it need apply to this organism.
Class: Metabolism > Biosynthesis of other secondary metabolites

[Reactions]
* L-Methionine => S-Adenosyl-L-methionine. Orthophosphate + Diphosphate + S-Adenosyl-L-methionine <=> ATP + L-Methionine + H2O (R00177, EC 2.5.1.6). Catalysed by S-adenosylmethionine synthetase: I6J00_15805.
* cis-beta-D-Glucosyl-2-hydroxycinnamate => cis-2-Hydroxycinnamate. cis-beta-D-Glucosyl-2-hydroxycinnamate + H2O <=> cis-2-Hydroxycinnamate + D-Glucose (R04998, EC 3.2.1.21). Catalysed by beta-glucosidase: I6J00_02420, I6J00_12930, I6J00_20500, bglX (I6J00_26030); beta-glucosidase: I6J00_04185.
